Pyrimidine catabolism in Bacteroides thetaiotaomicron ERR1022459
Subsystem of AGORA2 Bacteroides thetaiotaomicron ERR1022459, a genome-scale metabolic model of Bacteroides thetaiotaomicron ERR1022459, version 2.01. It holds 9 reactions and 7 genes.

1. DCMP Deaminase, EC 3.5.4.12
   dCMP + Water + proton <-> dUMP + Ammonium  (cytosol)
   Genes: ERR1022459.contigs.RAST.CDS.3091
   Rhea 22927; KEGG R01663; MetaNetX MNXR97185

2. 5-Nucleotidase (dUMP), EC 3.1.3.5, 3.1.3.89
   dUMP + Water -> Deoxyuridine + hydrogenphosphate  (cytosol)
   Genes: (ERR1022459.contigs.RAST.CDS.1026 or ERR1022459.contigs.RAST.CDS.4352 or ERR1022459.contigs.RAST.CDS.1025) or ERR1022459.contigs.RAST.CDS.2379
   Rhea 29358; KEGG R02102; MetaNetX MNXR102028

3. DUTP Diphosphatase, EC 3.6.1.-, 3.6.1.23, 3.6.1.9
   dUTP + Water -> dUMP + proton + Diphosphate  (cytosol)
   Genes: ERR1022459.contigs.RAST.CDS.460
   Rhea 10251; KEGG R02100; MetaNetX MNXR97822

4. 5-Nucleotidase (UMP), EC 3.1.3.5
   Water + UMP -> hydrogenphosphate + Uridine  (cytosol)
   Genes: ERR1022459.contigs.RAST.CDS.4352 or ERR1022459.contigs.RAST.CDS.1025 or ERR1022459.contigs.RAST.CDS.1026
   Rhea 29362; KEGG R00963; MetaNetX MNXR102032

5. 5-Nucleotidase (dCMP), EC 3.1.3.5, 3.1.3.89
   dCMP + Water -> Deoxycytidine + hydrogenphosphate  (cytosol)
   Genes: ERR1022459.contigs.RAST.CDS.4352 or ERR1022459.contigs.RAST.CDS.1025 or ERR1022459.contigs.RAST.CDS.1026
   Rhea 29366; KEGG R01664; MetaNetX MNXR102033

6. Deoxycytidine Deaminase, EC 3.5.4.5
   Deoxycytidine + Water + proton -> Deoxyuridine + Ammonium  (cytosol)
   Genes: ERR1022459.contigs.RAST.CDS.2162
   Rhea 13436; KEGG R02485; MetaNetX MNXR97207

7. 5-Nucleotidase (CMP), EC 3.1.3.5, 3.1.3.91
   CMP + Water -> Cytidine + hydrogenphosphate  (cytosol)
   Genes: ERR1022459.contigs.RAST.CDS.4352 or ERR1022459.contigs.RAST.CDS.1025 or ERR1022459.contigs.RAST.CDS.1026
   Rhea 29370; KEGG R00511; MetaNetX MNXR102034

8. Cytidine Deaminase, EC 3.5.4.5
   Cytidine + Water + proton -> Ammonium + Uridine  (cytosol)
   Genes: ERR1022459.contigs.RAST.CDS.2162
   Rhea 16072; KEGG R01878; MetaNetX MNXR97039

9. 5-Nucleotidase (dTMP), EC 3.1.3.35, 3.1.3.5, 3.1.3.89
   dTMP + Water -> hydrogenphosphate + Thymidine  (cytosol)
   Genes: ERR1022459.contigs.RAST.CDS.4352 or ERR1022459.contigs.RAST.CDS.1025 or ERR1022459.contigs.RAST.CDS.1026
   Rhea 11083; KEGG R01569; MetaNetX MNXR102035